Pathway: Citrate cycle (TCA cycle) - Nibricoccus aquaticus HZ-65
KEGG pathway vbh00020
Organism: Nibricoccus aquaticus HZ-65 (Prokaryotes > Bacteria > Verrucomicrobiota > Nibricoccus)
Projected from a reference pathway through KEGG orthologs, so not all of it need apply to this organism.
Class: Metabolism > Carbohydrate metabolism

Citrate cycle (TCA cycle, Krebs cycle) (module M00009, complete in this genome)
(1) Acetyl-CoA + Oxaloacetate <=> Citrate. Citrate + CoA <=> Acetyl-CoA + H2O + Oxaloacetate (R00351, EC 2.3.3.1). Catalysed by citrate synthase: gltA (CMV30_07650).
(2) Citrate <=> Isocitrate. Citrate <=> cis-Aconitate + H2O (R01325, EC 4.2.1.3). Catalysed by aconitate hydratase: acnA (CMV30_03475). Then: Isocitrate <=> cis-Aconitate + H2O (R01900, EC 4.2.1.3). Catalysed by aconitate hydratase: acnA. Alternatively: Citrate <=> Isocitrate (R01324, EC 4.2.1.3). Catalysed by aconitate hydratase: acnA.
(3) Isocitrate => 2-Oxoglutarate. Isocitrate + NADP+ <=> Oxalosuccinate + NADPH + H+ (R01899, EC 1.1.1.42). Catalysed by isocitrate dehydrogenase: CMV30_17490. Then: Oxalosuccinate <=> 2-Oxoglutarate + CO2 (R00268, EC 1.1.1.42). Catalysed by isocitrate dehydrogenase: CMV30_17490. Alternatively: Isocitrate + NADP+ <=> 2-Oxoglutarate + CO2 + NADPH + H+ (R00267, EC 1.1.1.42). Catalysed by isocitrate dehydrogenase: CMV30_17490.
(4) 2-Oxoglutarate + Enzyme N6-(lipoyl)lysine => [Dihydrolipoyllysine-residue succinyltransferase] S-succinyldihydrolipoyllysine. 2-Oxoglutarate + Thiamin diphosphate <=> 3-Carboxy-1-hydroxypropyl-ThPP + CO2 (R00621, EC 1.2.4.2). Catalysed by 2-oxoglutarate dehydrogenase E1 component: CMV30_01950. Then: 3-Carboxy-1-hydroxypropyl-ThPP + Enzyme N6-(lipoyl)lysine <=> [Dihydrolipoyllysine-residue succinyltransferase] S-succinyldihydrolipoyllysine + Thiamin diphosphate (R03316, EC 1.2.4.2). Catalysed by 2-oxoglutarate dehydrogenase E1 component: CMV30_01950. Alternatively: 2-Oxoglutarate + Enzyme N6-(lipoyl)lysine <=> [Dihydrolipoyllysine-residue succinyltransferase] S-succinyldihydrolipoyllysine + CO2 (R01700, EC 1.2.4.2). Catalysed by 2-oxoglutarate dehydrogenase E1 component: CMV30_01950.
(5) [Dihydrolipoyllysine-residue succinyltransferase] S-succinyldihydrolipoyllysine <=> Succinyl-CoA + Enzyme N6-(dihydrolipoyl)lysine. Succinyl-CoA + Enzyme N6-(dihydrolipoyl)lysine <=> CoA + [Dihydrolipoyllysine-residue succinyltransferase] S-succinyldihydrolipoyllysine (R02570, EC 2.3.1.61). Catalysed by 2-oxoglutarate dehydrogenase E2 component (dihydrolipoamide succinyltransferase): CMV30_01955.
(6) Enzyme N6-(dihydrolipoyl)lysine <=> Enzyme N6-(lipoyl)lysine. Enzyme N6-(dihydrolipoyl)lysine + NAD+ <=> Enzyme N6-(lipoyl)lysine + NADH + H+ (R07618, EC 1.8.1.4). Catalysed by dihydrolipoyl dehydrogenase: lpdA (CMV30_01960), lpdA (CMV30_17065).
(7) Succinyl-CoA <=> Succinate. ATP + Succinate + CoA <=> ADP + Orthophosphate + Succinyl-CoA (R00405, EC 6.2.1.5). Catalysed by succinyl-CoA synthetase alpha subunit: CMV30_14545; succinyl-CoA synthetase beta subunit: CMV30_14550.
(8) Succinate <=> Fumarate. Quinone + Succinate <=> Hydroquinone + Fumarate (R02164, EC 1.3.5.1). Catalysed by succinate dehydrogenase flavoprotein subunit: sdhA (CMV30_06445); succinate dehydrogenase iron-sulfur subunit: CMV30_06455; succinate dehydrogenase cytochrome b subunit: CMV30_06440.
(9) Fumarate <=> (S)-Malate. (S)-Malate <=> Fumarate + H2O (R01082, EC 4.2.1.2). Catalysed by fumarate hydratase, class I: CMV30_13990; fumarate hydratase, class II: aspA (CMV30_05260).
(10) (S)-Malate => Oxaloacetate. (S)-Malate + NAD+ <=> Oxaloacetate + NADH + H+ (R00342, EC 1.1.1.37). Catalysed by malate dehydrogenase: CMV30_10350. Alternatively: (S)-Malate + Quinone <=> Oxaloacetate + Hydroquinone (R00361, EC 1.1.5.4). Catalysed by malate dehydrogenase (quinone): mqo (CMV30_07770).

Pyruvate oxidation, pyruvate => acetyl-CoA (module M00307, complete in this genome)
(1) Pyruvate + Thiamin diphosphate => 2-(alpha-Hydroxyethyl)thiamine diphosphate. Pyruvate + Thiamin diphosphate <=> 2-(alpha-Hydroxyethyl)thiamine diphosphate + CO2 (R00014, EC 1.2.4.1). Catalysed by pyruvate dehydrogenase E1 component subunit alpha: pdhA (CMV30_00075); pyruvate dehydrogenase E1 component subunit beta: CMV30_00080.
(2) 2-(alpha-Hydroxyethyl)thiamine diphosphate + Enzyme N6-(lipoyl)lysine <=> [Dihydrolipoyllysine-residue acetyltransferase] S-acetyldihydrolipoyllysine + Thiamin diphosphate (R03270, EC 1.2.4.1). Catalysed by pyruvate dehydrogenase E1 component subunit alpha: pdhA; pyruvate dehydrogenase E1 component subunit beta: CMV30_00080.
(3) [Dihydrolipoyllysine-residue acetyltransferase] S-acetyldihydrolipoyllysine <=> Acetyl-CoA + Enzyme N6-(dihydrolipoyl)lysine. Acetyl-CoA + Enzyme N6-(dihydrolipoyl)lysine <=> CoA + [Dihydrolipoyllysine-residue acetyltransferase] S-acetyldihydrolipoyllysine (R02569, EC 2.3.1.12). Catalysed by pyruvate dehydrogenase E2 component (dihydrolipoyllysine-residue acetyltransferase): CMV30_00085.
- Alternative to steps 1-3: Pyruvate => Acetyl-CoA. Pyruvate + CoA + NAD+ <=> Acetyl-CoA + CO2 + NADH + H+ (R00209, EC 1.2.1.104). Catalysed by pyruvate dehydrogenase E1 component subunit alpha: pdhA; pyruvate dehydrogenase E1 component subunit beta: CMV30_00080; dihydrolipoyl dehydrogenase: lpdA; pyruvate dehydrogenase E2 component (dihydrolipoyllysine-residue acetyltransferase): CMV30_00085. Alternatively: 2 Reduced ferredoxin + Acetyl-CoA + CO2 + 2 H+ <=> 2 Oxidized ferredoxin + Pyruvate + CoA (R01196, EC 1.2.7.1). Catalysed by pyruvate-ferredoxin/flavodoxin oxidoreductase: nifJ (CMV30_18240). Alternatively: Pyruvate + CoA + Oxidized flavodoxin <=> Acetyl-CoA + CO2 + Reduced flavodoxin (R10866, EC 1.2.8.1). Catalysed by pyruvate-ferredoxin/flavodoxin oxidoreductase: nifJ.
(4) Enzyme N6-(dihydrolipoyl)lysine <=> Enzyme N6-(lipoyl)lysine. Reaction R07618 (lpdA), as in step 6 of module M00009.

Further reactions
- Oxaloacetate => Phosphoenolpyruvate. GTP + Oxaloacetate <=> GDP + Phosphoenolpyruvate + CO2 (R00431, EC 4.1.1.32). Catalysed by phosphoenolpyruvate carboxykinase (GTP): CMV30_09000.
- Oxaloacetate => Phosphoenolpyruvate. ITP + Oxaloacetate <=> IDP + Phosphoenolpyruvate + CO2 (R00726, EC 4.1.1.32). Catalysed by phosphoenolpyruvate carboxykinase (GTP): CMV30_09000.
- Pyruvate => Oxaloacetate. ATP + Pyruvate + HCO3- <=> ADP + Orthophosphate + Oxaloacetate (R00344, EC 6.4.1.1). Catalysed by pyruvate carboxylase: CMV30_07995.

Modules complete in this genome
- Citrate cycle, first carbon oxidation, oxaloacetate => 2-oxoglutarate (M00010)
- Citrate cycle, second carbon oxidation, 2-oxoglutarate => oxaloacetate (M00011)
- Citrate cycle (TCA cycle, Krebs cycle) (M00009)
- Pyruvate oxidation, pyruvate => acetyl-CoA (M00307)
